A KEGG organism pathway
Organism: Biomphalaria glabrata (bloodfluke planorb) (Eukaryotes > Animals > other Protostomes > Mollusks)
Genes are placed on KEGG's reference pathway by orthology. The organism may not use every step.

## Interactions and regulation (reference wiring, genes placed by orthology)
106065411 [HGS] binds 106078154 [TSG101].
106052010 [PPIA] binds 106055848 [TRPO3].
106055848 [TRPO3] binds 106073493 [CPSF6_7].
106073493 [CPSF6_7] binds 106055848 [TRPO3].
106055848 [TRPO3] binds 106052010 [PPIA].
106078432 [RAN] binds 106057056 [XPO1].
106064135 [AFF4] binds 106056351 [CDK9]/106065241 [CDK9], 106051080 [ELL] and 106051572 [MLLT1_3].
106056351 [CDK9]/106065241 [CDK9] phosphorylates 106059576 [WHSC2] group (106059576 [WHSC2], 106072287 [COBRA1], 106052024 [TH1L], 106068449 [RDBP]) and 106075110 [SUPT4H1]/106066149 [SUPT5H].

## Genes
106051080: RNA polymerase II elongation factor ELL [K15183]
106051572: protein AF-9-like isoform X1 [K15187]
106052010: peptidyl-prolyl cis-trans isomerase-like [K03767; EC 5.2.1.8]
106052024: negative elongation factor C/D [K15181]
106052905: spastin-like [K12196]
106054991: protein bicaudal D [K18739]
106055848: transportin-3 [K15436]
106056207: SWI\/SNF-related matrix-associated actin-dependent regulator of chromatin subfamily B member 1-A-like [K11648]
106056351: cyclin-dependent kinase 9 [K02211; EC 2.7.11.22, 2.7.11.23]
106057056: exportin-1-like [K14290]
106058744: deoxynucleoside triphosphate triphosphohydrolase SAMHD1-like [K22544; EC 3.1.5.-]
106059132: furin [K01349; EC 3.4.21.75]
106059576: negative elongation factor A [K15179]
106059885: deoxynucleoside triphosphate triphosphohydrolase SAMHD1-like [K22544; EC 3.1.5.-]
106060135: deoxynucleoside triphosphate triphosphohydrolase SAMHD1-like [K22544; EC 3.1.5.-]
106060136: deoxynucleoside triphosphate triphosphohydrolase SAMHD1-like isoform X1 [K22544; EC 3.1.5.-]
106060137: deoxynucleoside triphosphate triphosphohydrolase SAMHD1-like isoform X1 [K22544; EC 3.1.5.-]
106063110: histone acetyltransferase p300-like [K04498; EC 2.3.1.48]
106063428: vacuolar protein sorting-associated protein 4A-like isoform X1 [K12196]
106064135: AF4/FMR2 family member 4 [K15185]
106065241: cyclin-dependent kinase 9 [K02211; EC 2.7.11.22, 2.7.11.23]
106065411: hepatocyte growth factor-regulated tyrosine kinase substrate [K12182]
106065713: nuclear pore complex protein Nup153 [K14296]
106066149: transcription elongation factor SPT5 [K15172]
106067781: programmed cell death 6-interacting protein-like [K12200]
106068174: deoxynucleoside triphosphate triphosphohydrolase SAMHD1-like [K22544; EC 3.1.5.-]
106068449: negative elongation factor E [K15182]
106070600: furin [K01349; EC 3.4.21.75]
106071299: serine incorporator 5 [K25655]
106072287: negative elongation factor B [K15180]
106073356: peptidyl-prolyl cis-trans isomerase NIMA-interacting 1 [K09578; EC 5.2.1.8]
106073493: cleavage and polyadenylation specificity factor subunit 6/7 [K14398]
106074101: charged multivesicular body protein 6-A-like [K12195]
106074828: histone acetyltransferase KAT2B-like [K06062; EC 2.3.1.48]
106075110: transcription elongation factor SPT4 [K15171]
106076416: charged multivesicular body protein 6-A-like [K12195]
106077495: charged multivesicular body protein 4b-like [K12194]
106078154: tumor susceptibility gene 101 protein-like [K12183]
106078432: GTP-binding nuclear protein Ran-like [K07936]
106078441: deoxynucleoside triphosphate triphosphohydrolase SAMHD1-like [K22544; EC 3.1.5.-]
106079177: charged multivesicular body protein 4b-like [K12194]

Name of this pathway: Viral life cycle - HIV-1 - Biomphalaria glabrata (bloodfluke planorb)
KEGG pathway bgt03250
Class: Genetic Information Processing > Information processing in viruses

## Related pathways
Nucleocytoplasmic transport; Endocytosis
